Organism: Flavobacterium johnsoniae. Proteins placed by automatic annotation (unreviewed entries).

Sub-pathway: L-homocysteine from S-adenosyl-L-homocysteine
Step 1 of 1: adenosylhomocysteinase (EC 3.13.2.1). Genes: ahcY (BKM63_08885, A0A1J7BWD6)
  S-adenosyl-L-homocysteine + H2O = L-homocysteine + adenosine [RHEA:21708]

Pathway: L-homocysteine biosynthesis (amino-acid biosynthesis) in Flavobacterium johnsoniae.
